L-methionine biosynthesis via de novo pathway in Thermococcus sibiricus MM 739

Class: Amino-acid biosynthesis. Proteins placed by automatic annotation (unreviewed entries).

Sub-pathway: L-homoserine from L-aspartate
Step 1 of 3: aspartate kinase (EC 2.7.2.4). Genes: TSIB_1602 (C6A4V8)
  L-aspartate + ATP = 4-phospho-L-aspartate + ADP [RHEA:23776]

Not placed at a step:
Other members. Genes: TSIB_1477 (C6A4I3)
